Pathway: Nitrogen metabolism - Streptomyces liliifuscus
KEGG pathway slf00910
Organism: Streptomyces liliifuscus (Prokaryotes > Bacteria > Actinomycetota > Streptomyces)
Genes are placed on KEGG's reference pathway by orthology. The organism may not use every step.
Class: Metabolism > Energy metabolism

The biological process of the nitrogen cycle is a complex interplay among different microorganisms catalyzing different reactions, where nitrogen is found in various oxidation states ranging from +5 in nitrate to -3 in ammonia. The core nitrogen cycle involves four reduction pathways and two oxidation pathways. Nitrogen fixation is the process of reducing atmospheric molecular nitrogen to ammonia, a biologically useful reduced form incorporated into amino acids and other vital compounds. The ability of fixing atmospheric nitrogen by the nitrogenase enzyme complex is present in restricted prokaryotes (diazotrophs). The other reduction pathways are assimilatory nitrate reduction and dissimilatory nitrate reduction both for conversion to ammonia, and denitrification. Denitrification is a respiration in which nitrate or nitrite is reduced as a terminal electron acceptor under low oxygen or anoxic conditions, producing gaseous nitrogen compounds (N2, NO and N2O) to the atmosphere. The two oxidation pathways are nitrification and anaerobic ammonium oxidation (anammox). Nitrification is the oxidation of ammonia (NH3) with oxygen into nitrite followed by the oxidation of nitrite into nitrate. The first step is performed by ammonia-oxidizing microorganisms (e.g., Nitrosomonas and Nitrosococcus) and the second step by nitrite-oxidizing microorganisms (e.g., Nitrobacter). Anammox is a biochemical process of oxidizing ammonium (NH4+) into dinitrogen gas (N2) using nitrite as an electron acceptor. It occurs in the anammoxosome, a membrane bound compartment inside the cytoplasm, of anammox bacteria (e.g., Planctomycetes).

Assimilatory nitrate reduction, nitrate => ammonia (module M00531, partly present):
1) Nitrate <=> Nitrite. Nitrite + Acceptor + H2O <=> Nitrate + Reduced acceptor (R00798, EC 1.7.99.-). Catalysed by assimilatory nitrate reductase electron transfer subunit: JEQ17_31515; assimilatory nitrate reductase catalytic subunit: JEQ17_31590.
2) Nitrite => Ammonia. Ammonia + 3 NAD+ + 2 H2O <=> Nitrite + 3 NADH + 3 H+ (R00787, EC 1.7.1.15). Catalysed by nitrite reductase (NADH) large subunit: nirB (JEQ17_31510); nitrite reductase (NADH) small subunit: nirD (JEQ17_31505).

Further reactions:
Ammonia => L-Glutamine. ATP + L-Glutamate + Ammonia <=> ADP + Orthophosphate + L-Glutamine (R00253, EC 6.3.1.2). Catalysed by glutamine synthetase: JEQ17_41595, glnA (JEQ17_33245), JEQ17_33380, glnA (JEQ17_33435), JEQ17_37480.
L-Glutamate <=> Ammonia. L-Glutamate + NAD+ + H2O <=> 2-Oxoglutarate + Ammonia + NADH + H+ (R00243, EC 1.4.1.2, 1.4.1.3). Catalysed by glutamate dehydrogenase (NAD(P)+): JEQ17_08625; glutamate dehydrogenase: JEQ17_28535.
L-Glutamate <=> Ammonia. L-Glutamate + NADP+ + H2O <=> 2-Oxoglutarate + Ammonia + NADPH + H+ (R00248, EC 1.4.1.13, 1.4.1.3). Catalysed by glutamate dehydrogenase (NAD(P)+): JEQ17_08625; glutamate synthase (NADPH) large chain: gltB (JEQ17_34350); glutamate synthase (NADPH) small chain: JEQ17_34355, JEQ17_34820.
L-Glutamine => L-Glutamate. 2 L-Glutamate + NADP+ <=> L-Glutamine + 2-Oxoglutarate + NADPH + H+ (R00114, EC 1.4.1.13). Catalysed by glutamate synthase (NADPH) large chain: gltB; glutamate synthase (NADPH) small chain: JEQ17_34355, JEQ17_34820.
CO2 => HCO3-. HCO3- + H+ <=> CO2 + H2O (R10092, EC 4.2.1.1). Catalysed by carbonic anhydrase: JEQ17_42470, JEQ17_48770, JEQ17_48860, JEQ17_12405, JEQ17_25685, JEQ17_31470, JEQ17_34010.
2-Nitropropane => Nitrite. Ethylnitronate + Oxygen + Reduced FMN <=> Acetaldehyde + Nitrite + FMN + H2O (R00025, EC 1.13.12.16). Catalysed by nitronate monooxygenase: JEQ17_03260, JEQ17_31090.

Other genes on the map:
JEQ17_28800: NarK/NasA family nitrate transporter [K02575]
